One subsystem of AGORA2 Megasphaera massiliensis NP3, a genome-scale metabolic model of Megasphaera massiliensis NP3, version 2.01: 7 reactions and 14 genes.
Reactions are grouped by the subsystem they have in other AGORA2 strains.

1. acetoacetyl-CoA reductase reversible
   Acetoacetyl-CoA + H+ + NADPH → (S)-3-hydroxybutanoyl-CoA(4-) + NADP+  (cytoplasm)
   Genes: TX77_RS01405

2. Vinylacetyl-CoA delta3-delta2-isomerase, EC 5.3.3.3
   3-Butenoyl-CoA ⇌ crotonoyl-CoA(4-)  (cytoplasm)
   Genes: TX77_RS11885

3. acyl-CoA dehydrogenase (butanoyl-CoA), EC 1.3.8.1
   crotonoyl-CoA(4-) + H+ + NADH ⇌ Butanoyl-CoA + NAD+  (cytoplasm)
   Genes: TX77_RS13340 or TX77_RS00440 or TX77_RS02800 or TX77_RS12460 or TX77_RS02370 or TX77_RS03510 or TX77_RS07800

4. Acetyl-CoA:butyrate-CoA transferase, reversible, EC 2.8.3.8
   Acetate + Butanoyl-CoA ⇌ Acetyl-CoA + Butyrate  (cytoplasm)
   Genes: (TX77_RS06855 or TX77_RS11950 or TX77_RS02815 or TX77_RS00465) and unknown gene

5. Acetyl-CoA:acetoacetyl-CoA transferase, reversible, EC 2.8.3.8
   Acetoacetyl-CoA + Acetate ⇌ Acetoacetate + Acetyl-CoA  (cytoplasm)
   Genes: unknown gene and (TX77_RS06855 or TX77_RS11950 or TX77_RS02815 or TX77_RS00465)

6. acetyl-CoA: 4-hydroxybutanoate CoA transferase, EC 2.8.3.-
   4-Hydroxybutanoate + Acetyl-CoA ⇌ 4-Hydroxybutyryl-CoA + Acetate  (cytoplasm)
   Genes: TX77_RS11890

7. 3-hydroxybutyryl-CoA dehydratase, EC 4.2.1.55
   4-Hydroxybutyryl-CoA ⇌ 3-Butenoyl-CoA + H2O  (cytoplasm)
   Genes: TX77_RS11885

Genes: TX77_RS11885, TX77_RS06855, TX77_RS11950, TX77_RS02815, TX77_RS00465, TX77_RS11890, TX77_RS13340, TX77_RS00440, TX77_RS02800, TX77_RS12460, TX77_RS02370, TX77_RS03510, TX77_RS07800, TX77_RS01405

Subsystem: Butanoate metabolism